Organism: Oryza brachyantha. Proteins placed by automatic annotation (unreviewed entries).

Other members. Genes: LOC102714653 (J3MG97), OB06G31090 (J3MGG5), OB07G25550 (J3MMC3)

Pathway: tocopherol biosynthesis (cofactor biosynthesis) in Oryza brachyantha.
